1,6-anhydro-N-acetylmuramate degradation in Fodinibius sediminis

Class: Amino-sugar metabolism. Proteins placed by automatic annotation (unreviewed entries).

Member: anhydro-N-acetylmuramic acid kinase (EC 2.7.1.170). Genes: anmK (SAMN06265218_105230, A0A521CDA2)
  1,6-anhydro-N-acetyl-beta-muramate + ATP + H2O = N-acetyl-D-muramate 6-phosphate + ADP + H(+) [RHEA:24952]
